Organism: Zea mays Oh43
Source: MaizeGDB_E2P2_Oh43 E2P2 pathway table (computationally predicted pathway/genome database)

Reaction steps:
1. H2O + β-D-fructose 2,6-bisphosphate => phosphate + β-D-fructofuranose 6-phosphate (EC 3.1.3.46)
   enzyme: fructose-2,6-bisphosphate 2-phosphatase, encoded by Zm00039ab013990
   follows step 2
2. β-D-fructofuranose 6-phosphate + ATP => H+ + β-D-fructose 2,6-bisphosphate + ADP (EC 2.7.1.105)
   enzyme: 6-phosphofructo-2-kinase, encoded by Zm00039ab013990, Zm00039ab131930, Zm00039ab287730

Genes (3): Zm00039ab013990, Zm00039ab131930, Zm00039ab287730

Pathway name: fructose 2,6-bisphosphate biosynthesis

Identifier: PWY66-423
Pathway class: Metabolic Regulator Biosynthesis
Evidence in the reference record: computational

Summary (from the reference record of this pathway):
General Background Fructose-2,6-bisphosphate is a potent allosteric regulator with dual simultaneous functions. It is an activator of phosphofructokinase and an inhibitor of fructose-1,6-bisphosphatase, the key rate-limiting enzymes of glycolysis and gluconeogenesis, respectively [PMID 1657152, 8393580, 7574501]. In plants β-D-fructose 2,6-bisphosphate is a key regulator of primary carbohydrate metabolism in photosynthetic tissues [PMID 10899575]. An increased concentration of intracellular β-D-fructose 2,6-bisphosphate increases glycolytic flux, while at low concentrations of the metabolite, there is a net increase in gluconeogenic flux [PMID 12379646]. The metabolic role of β-D-fructose 2,6-bisphosphate has great potential for therapeutic intervention in type II diabetes [PMID 11165514]. About this Pathway Mammals and plants have bifunctional 6-phosphofructo-2-kinase/fructose-2,6-bisphosphatases (PFK/FBPases) that catalyze both the synthesis and degradation of β-D-fructose 2,6-bisphosphate due to two independent catalytic domains in a single polypeptide chain. The kinase domain is localized within the amino-terminal part of the enzyme, and the bisphosphatase domain is in the carboxy-terminal region [PMID 16839880].TIGAR, a novel p53-inducible protein, only catalyzes the dephosphorylation of β-D-fructose 2,6-bisphosphate. In fungi two different enzymes catalyze the two functions. It has been suggested that the primary role of the enzyme is protection against oxidative stress [PMID 16839880]. It increases flux through gluconeogenesis, which increases the isomerization of β-D-fructofuranose 6-phosphate to D-glucopyranose 6-phosphate. The latter metabolite is diverted into the pentose phosphate pathway resulting in the generation of NADPH required for glutathione-peroxide redox reactions and glutathione-glutaredoxin redox reactions and production of glutathione, an important anti-oxidant.
